Cell cycle organisation > germline development > male germ cell division > transcription factor (DUO1)
Saccharum spontaneum, MapMan bin assignment (PLAZA 5.0)

Identifier: 13.7.1.1
Parent bin: Cell cycle organisation > germline development > male germ cell division

Genes assigned to this bin (4):
Sspon.05G0031890-1C, Sspon.05G0031890-2D, Sspon.06G0032860-1D, Sspon.05G0005850-1A
